UMP biosynthesis via salvage pathway in Erwinia mallotivora

Class: Pyrimidine metabolism. Proteins placed by automatic annotation (unreviewed entries).

Sub-pathway: UMP from uridine
Step 1 of 1: uridine/cytidine kinase (EC 2.7.1.48). Genes: udk (BG55_12390, A0A014NN59)
  uridine + ATP = UMP + ADP + H(+) [RHEA:16825]
  cytidine + ATP = CMP + ADP + H(+) [RHEA:24674]

Sub-pathway: uracil from uridine (phosphorylase route)
Step 1 of 1: uridine phosphorylase (EC 2.4.2.3); pyrimidine-nucleoside phosphorylase (EC 2.4.2.2). Genes: BG55_15280 (A0A014LYS8)
  uridine + phosphate = alpha-D-ribose 1-phosphate + uracil [RHEA:24388]

Sub-pathway: UMP from uracil
Step 1 of 1: uracil phosphoribosyltransferase (EC 2.4.2.9). Genes: upp (BG55_13955, A0A014LZ41)
  UMP + diphosphate = 5-phospho-alpha-D-ribose 1-diphosphate + uracil [RHEA:13017]
